# D-Amino acid metabolism - Terrisporobacter hibernicus
KEGG pathway tem00470
Organism: Terrisporobacter hibernicus (Prokaryotes > Bacteria > Clostridia > Terrisporobacter)
Genes are placed on KEGG's reference pathway by orthology. The organism may not use every step.
Class: Metabolism > Metabolism of other amino acids

[Reactions]
D-Ornithine <=> (2R,4S)-2,4-Diaminopentanoate (R02461, EC 5.4.3.5). Catalysed by D-ornithine 4,5-aminomutase subunit beta: JW646_03930; D-ornithine 4,5-aminomutase subunit alpha: JW646_03935.
(2R,4S)-2,4-Diaminopentanoate <=> 2-Amino-4-oxopentanoic acid. (2R,4S)-2,4-Diaminopentanoate + H2O + NAD+ <=> 2-Amino-4-oxopentanoic acid + Ammonia + NADH + H+ (R04200, EC 1.4.1.12, 1.4.1.26). Catalysed by 2,4-diaminopentanoate dehydrogenase: JW646_03950.
(2R,4S)-2,4-Diaminopentanoate <=> 2-Amino-4-oxopentanoic acid. (2R,4S)-2,4-Diaminopentanoate + NADP+ + H2O <=> 2-Amino-4-oxopentanoic acid + NADPH + Ammonia + H+ (R04201, EC 1.4.1.12). Catalysed by 2,4-diaminopentanoate dehydrogenase: JW646_03950.
L-Alanine <=> D-Alanine (R00401, EC 5.1.1.1). Catalysed by alanine racemase: alr (JW646_00740), vanT (JW646_00990).
D-Alanine => D-Alanyl-D-alanine. ATP + 2 D-Alanine <=> ADP + Orthophosphate + D-Alanyl-D-alanine (R01150, EC 6.3.2.4). Catalysed by D-alanine-D-alanine ligase: JW646_15515.
D-Alanine => O-D-Alanyl-poly(ribitol phosphate). ATP + D-Alanine + Poly(ribitol phosphate) <=> AMP + Diphosphate + O-D-Alanyl-poly(ribitol phosphate) (R02718, EC 6.1.1.13). Catalysed by D-alanine--poly(phosphoribitol) ligase subunit 1: dltA (JW646_19040); D-alanine--poly(phosphoribitol) ligase subunit 2: dltC (JW646_19030).
L-Aspartate <=> D-Aspartate (R00491, EC 5.1.1.13). Catalysed by aspartate racemase: JW646_03505.
D-Glutamine => D-Glutamate. D-Glutamine + H2O <=> D-Glutamate + Ammonia (R01579, EC 3.5.1.2). Catalysed by glutaminase: glsA (JW646_10670).
D-Glutamate => UDP-N-acetylmuramoyl-L-alanyl-D-glutamate. ATP + UDP-N-acetylmuramoyl-L-alanine + D-Glutamate <=> ADP + Orthophosphate + UDP-N-acetylmuramoyl-L-alanyl-D-glutamate (R02783, EC 6.3.2.9). Catalysed by UDP-N-acetylmuramoylalanine--D-glutamate ligase: murD (JW646_14060).
N-Acetyl-D-glutamate <=> N-Acetyl-L-glutamate (R13097, EC 5.1.1.25). Catalysed by L-Ala-D/L-Glu epimerase / N-acetyl-D-glutamate racemase: JW646_17945.
L-Glutamate <=> D-Glutamate (R00260, EC 5.1.1.3). Catalysed by glutamate racemase: murI (JW646_11635).
L-Ornithine <=> D-Ornithine (R00672, EC 5.1.1.12). Catalysed by ornithine racemase: JW646_03920, JW646_17020.
L-Proline <=> D-Proline (R01255, EC 5.1.1.4). Catalysed by proline racemase: JW646_05510.
D-Proline => 5-Aminopentanoate. 5-Aminopentanoate <=> D-Proline (R02825, EC 1.21.4.1, 1.4.1.12). Catalysed by D-proline reductase (dithiol) PrdA: prdA (JW646_10395), prdA (JW646_20080); D-proline reductase (dithiol) PrdB: prdB (JW646_10405), prdB (JW646_20070); 2,4-diaminopentanoate dehydrogenase: JW646_03950.
LL-2,6-Diaminoheptanedioate <=> meso-2,6-Diaminoheptanedioate (R02735, EC 5.1.1.7). Catalysed by diaminopimelate epimerase: dapF (JW646_14285).
meso-2,6-Diaminoheptanedioate => L-Lysine. meso-2,6-Diaminoheptanedioate <=> L-Lysine + CO2 (R00451, EC 4.1.1.20). Catalysed by diaminopimelate decarboxylase: JW646_00950, lysA (JW646_18035).
(2R,5S)-2,5-Diaminohexanoate => 2-Amino-5-oxohexanoate. (2R,5S)-2,5-Diaminohexanoate + H2O + NAD+ <=> 2-Amino-5-oxohexanoate + Ammonia + NADH + H+ (R04687, EC 1.4.1.12). Catalysed by 2,4-diaminopentanoate dehydrogenase: JW646_03950.
(2R,5S)-2,5-Diaminohexanoate => 2-Amino-5-oxohexanoate. (2R,5S)-2,5-Diaminohexanoate + H2O + NADP+ <=> 2-Amino-5-oxohexanoate + Ammonia + NADPH + H+ (R04688, EC 1.4.1.12). Catalysed by 2,4-diaminopentanoate dehydrogenase: JW646_03950.

[Compounds on the reference map, across all species]
Pyruvate; L-Glutamate; 2-Oxoglutarate; Oxaloacetate; Glycine; L-Alanine; L-Lysine; L-Aspartate; L-Arginine; L-Glutamine; L-Serine; L-Methionine; L-Ornithine; L-Phenylalanine; Acetaldehyde; L-Cysteine; D-Alanine; Putrescine; L-Histidine; L-Proline; Phenylpyruvate; L-Threonine; D-Glutamate; D-Aspartate; 5-Aminopentanoate; 2,5-Dioxopentanoate; D-Ornithine; N-Acetyl-L-glutamate; LL-2,6-Diaminoheptanedioate; meso-2,6-Diaminoheptanedioate; UDP-N-acetylmuramoyl-L-alanyl-D-glutamate; D-Lysine; D-Serine; D-Proline; D-Arginine; D-Cysteine; D-Glutamine; D-Threonine; D-Methionine; D-Alanyl-D-alanine; 5-Amino-2-oxopentanoic acid; Hydroxyproline; 4-Methylthio-2-oxobutanoic acid; Bacitracin; Cadaverine; D-Lombricine; 5-Oxo-D-proline; D-Phenylalanine; N-Phospho-D-lombricine; 6-Amino-2-oxohexanoate; 2-Amino-4-oxopentanoic acid; cis-4-Hydroxy-D-proline; 1-Pyrroline-2-carboxylate; 5-Guanidino-2-oxopentanoate; 5-D-Glutamyl-D-glutamyl-peptide; (2R,4S)-2,4-Diaminopentanoate; O-D-Alanyl-poly(ribitol phosphate); 1-Pyrroline-4-hydroxy-2-carboxylate; D-Alanyl-alanyl-poly(glycerolphosphate); (2R,5S)-2,5-Diaminohexanoate; N-Acetyl-D-phenylalanine; 2-Amino-5-oxohexanoate; Linatine; 2-Oxo-4-hydroxy-5-aminovalerate; Pyrrole-2-carboxylate; D-Histidine; Staphylopine; (2S)-2-Amino-4-{[(1R)-1-carboxy-2-(1H-imidazol-4-yl)ethyl]amino}butanoate; N-Acetyl-D-glutamate

[Related pathways]
Glycolysis / Gluconeogenesis; Citrate cycle (TCA cycle); Alanine, aspartate and glutamate metabolism; Glycine, serine and threonine metabolism; Cysteine and methionine metabolism; Lysine biosynthesis; Lysine degradation; Arginine and proline metabolism; Histidine metabolism; Phenylalanine metabolism; Peptidoglycan biosynthesis; Pyruvate metabolism
